Butanoate metabolism in Sclerotinia sclerotiorum (strain ATCC 18683 / 1980 / Ss-1)
Subsystem of Path2Models BMID000000141736, a genome-scale metabolic model of Sclerotinia sclerotiorum (strain ATCC 18683 / 1980 / Ss-1). It holds 19 reactions and 28 genes.
The model assigns no subsystems; reactions are grouped by the KEGG pathway of their KEGG reaction, so a group may be only a fragment of its pathway. Arrows are two-way because the pipeline did not curate directions.

reaction | equation | compartment | EC | gene rule | PMID
(S)-3-Hydroxybutanoyl-CoA hydro-lyase | H2O + crotonoyl-CoA(4-) ⇌ (S)-3-hydroxybutanoyl-CoA(4-) | intracellular | 4.2.1.-, 4.2.1.116, 4.2.1.17, 4.2.1.55 | SS1G_00237 | -
(S)-3-Hydroxybutanoyl-CoA:NADP+ oxidoreductase | H(+) + acetoacetyl-CoA(4-) + NADPH ⇌ (S)-3-hydroxybutanoyl-CoA(4-) + NADP(+) | intracellular | 1.1.1.157, 1.1.1.35 | SS1G_00672 | -
(S)-3-Hydroxybutanoyl-CoA:NAD+ oxidoreductase | H(+) + NADH(2-) + acetoacetyl-CoA(4-) ⇌ (S)-3-hydroxybutanoyl-CoA(4-) + NAD(+) | intracellular | 1.1.1.157, 1.1.1.211, 1.1.1.35 | SS1G_00672 | -
Succinate-semialdehyde:NAD+ oxidoreductase | 2 H(+) + NADH(2-) + succinate(2-) ⇌ 4-oxobutanoate + H2O + NAD(+) | intracellular | 1.2.1.16, 1.2.1.24 | SS1G_02611 | -
Butanoyl-CoA:(acceptor) 2,3-oxidoreductase | H(+) + NADH(2-) + crotonoyl-CoA(4-) ⇌ butanoyl-CoA + NAD(+) | intracellular | 1.3.1.44, 1.3.8.1, 1.3.99.2 | SS1G_01952 or SS1G_08821 or SS1G_10238 | -
Butanoyl-CoA:oxygen 2-oxidoreductase | H(+) + crotonoyl-CoA(4-) + FADH2 ⇌ H(+) + butanoyl-CoA + FAD | intracellular | 1.3.3.6, 1.3.8.1, 1.3.8.7, 1.3.99.-, 1.3.99.2, 1.3.99.3 | SS1G_01952 or SS1G_08821 or SS1G_10238 | -
Succinate-semialdehyde:NADP+ oxidoreductase | 2 H(+) + succinate(2-) + NADPH ⇌ 4-oxobutanoate + H2O + NADP(+) | intracellular | 1.2.1.16, 1.2.1.79 | SS1G_02611 | -
4-aminobutanoate:2-oxoglutarate aminotransferase | 4-oxobutanoate + L-glutamate ⇌ 4-aminobutanoate + 2-oxoglutarate | intracellular | 2.6.1.19 | SS1G_07083 | -
L-glutamate 1-carboxy-lyase (4-aminobutanoate-forming) | H(+) + L-glutamate ⇌ CO(2) + 4-aminobutanoate | intracellular | 4.1.1.15, 4.1.1.19 | SS1G_00795 or SS1G_05050 or SS1G_11735 | -
4-aminobutyrate transaminase (pyruvate dependent) | 4-oxobutanoate + L-alanine zwitterion ⇌ 4-aminobutanoate + pyruvate | intracellular | 2.6.1.-, 2.6.1.96 | SS1G_07083 | -
pyruvate:pyruvate acetaldehydetransferase (decarboxylating) | H(+) + 2 pyruvate ⇌ CO(2) + 2-acetyllactate | intracellular | 2.2.1.6, 4.1.3.18 | SS1G_03926 or SS1G_06550 | -
pyruvate:ferredoxin 2-oxidoreductase (CoA-acetylating) | H(+) + CO(2) + reduced ferredoxin + acetyl-CoA(4-) ⇌ CoA + oxidized ferredoxin + pyruvate | intracellular | 1.2.7.-, 1.2.7.1 | SS1G_09626 or SS1G_11008 or SS1G_11343 or SS1G_14074 | -
Acetyl-CoA:formate C-acetyltransferase | CoA + pyruvate ⇌ acetyl-CoA(4-) + formate | intracellular | 1.97.1.4, 2.3.1.54 | SS1G_09626 or SS1G_11008 or SS1G_11343 or SS1G_14074 | -
Acetyl-CoA:acetyl-CoA C-acetyltransferase | CoA + acetoacetyl-CoA(4-) ⇌ 2 acetyl-CoA(4-) | intracellular | 2.3.1.16, 2.3.1.9 | SS1G_02923 or SS1G_12152 | -
acetyl-CoA:acetoacetyl-CoA C-acetyltransferase (thioester-hydrolysing, carboxymethyl-forming) | H(+) + CoA + (3S)-3-hydroxy-3-methylglutaryl-CoA(5-) ⇌ acetoacetyl-CoA(4-) + H2O + acetyl-CoA(4-) | intracellular | 2.3.3.10, 4.1.3.5 | SS1G_10644 or SS1G_14433 | -
succinyl-CoA:acetoacetate CoA-transferase | acetoacetate + succinyl-CoA(5-) ⇌ acetoacetyl-CoA(4-) + succinate(2-) | intracellular | 2.8.3.5 | SS1G_07467 or SS1G_12031 | -
Acetoacetate:CoA ligase (AMP-forming) | diphosphate(3-) + acetoacetyl-CoA(4-) + AMP ⇌ CoA + acetoacetate + ATP | intracellular | 6.2.1.16 | SS1G_11391 | -
(S)-3-hydroxy-3-methylglutaryl-CoA acetoacetate-lyase (acetyl-CoA-forming) | acetoacetate + acetyl-CoA(4-) ⇌ (3S)-3-hydroxy-3-methylglutaryl-CoA(5-) | intracellular | 4.1.3.4 | SS1G_10681 | -
Succinate:ubiquinone oxidoreductase | succinate(2-) + Ubiquinone ⇌ Ubiquinol + fumarate(2-) | intracellular | 1.3.5.1 | SS1G_01661 or SS1G_04384 or SS1G_06173 or SS1G_07864 | -

Genes: SS1G_01661, SS1G_04384, SS1G_06173, SS1G_07864, SS1G_00237, SS1G_01952, SS1G_08821, SS1G_10238, SS1G_02923, SS1G_12152, SS1G_10644, SS1G_14433, SS1G_10681, SS1G_07467, SS1G_12031, SS1G_02611, SS1G_07083, SS1G_00795, SS1G_05050, SS1G_11735, SS1G_03926, SS1G_06550, SS1G_11391, SS1G_00672, SS1G_09626, SS1G_11008, SS1G_11343, SS1G_14074